1,6-anhydro-N-acetylmuramate degradation in Defluviicoccus vanus

Class: Amino-sugar metabolism. Proteins placed by automatic annotation (unreviewed entries).

Member: anhydro-N-acetylmuramic acid kinase (EC 2.7.1.170). Genes: anmK (HQ394_15630, A0A7H1N462)
  1,6-anhydro-N-acetyl-beta-muramate + ATP + H2O = N-acetyl-D-muramate 6-phosphate + ADP + H(+) [RHEA:24952]
